AGORA2 Prevotella multiformis DSM 16608: Cholesterol metabolism
Organism: Prevotella multiformis DSM 16608
4 reactions and 3 genes.
Reactions are grouped by the subsystem they have in other AGORA2 strains.

1. Dimethylallyltranstransferase, EC 2.5.1.1
   Dimethylallyl diphosphate + Isopentenyl diphosphate => Geranyl diphosphate + Diphosphate  (cytoplasm)
   Genes: unknown genes and HMPREF9141_RS00365 and unknown gene
   Rhea 22411; KEGG R01658; MetaNetX MNXR97512

2. Geranyltranstransferase, EC 2.5.1.10
   Geranyl diphosphate + Isopentenyl diphosphate => Farnesyl diphosphate + Diphosphate  (cytoplasm)
   Genes: unknown genes and HMPREF9141_RS00365
   Rhea 19364; KEGG R02003; MetaNetX MNXR99634

3. Farnesyltranstransferase, EC 2.5.1.29
   Farnesyl diphosphate + Isopentenyl diphosphate => 2-trans,6-trans,10-trans-geranylgeranyl diphosphate(3-) + Diphosphate  (cytoplasm)
   Genes: HMPREF9141_RS00365
   MetaNetX MNXR55435

4. Farnesyltranstransferase (Trans, Trans, Cis-Geranylgeranyl Diphosphate-Generating), EC 2.5.1.-
   Farnesyl diphosphate + Isopentenyl diphosphate => Diphosphate + trans,trans,cis-Geranylgeranyl diphosphate  (cytoplasm)
   Genes: HMPREF9141_RS06045 or HMPREF9141_RS06360
   MetaNetX MNXR99666

Genes: HMPREF9141_RS00365, HMPREF9141_RS06045, HMPREF9141_RS06360